Protein ubiquitination in Aotus nancymaae

Class: Protein modification. Proteins placed by automatic annotation (unreviewed entries).

Member: DNA 3'-5' helicase (EC 5.6.2.4). Genes: ENSANAG00000037912.1 (A0A2K5F781)
  ATP + H2O = ADP + phosphate + H(+) [RHEA:13065]
Member: non-specific serine/threonine protein kinase (EC 2.7.11.1). Genes: ENSANAG00000030696.1 (A0A2K5DZ08)
  L-seryl-[protein] + ATP = O-phospho-L-seryl-[protein] + ADP + H(+) [RHEA:17989]
  L-threonyl-[protein] + ATP = O-phospho-L-threonyl-[protein] + ADP + H(+) [RHEA:46608]
Member: small monomeric GTPase (EC 3.6.5.2). Genes: ENSANAG00000019831.1 (A0A2K5C4Q7), ENSANAG00000025330.1 (A0A2K5D1U1), ENSANAG00000037364.1 (A0A2K5F3C2)
  GTP + H2O = GDP + phosphate + H(+) [RHEA:19669]
Member. Genes: ENSANAG00000028782.1 (A0A2K5DPC3), ENSANAG00000030570.1 (A0A2K5DXZ6)
  Ca(2+)(in) = Ca(2+)(out) [RHEA:29671]
Member: non-specific serine/threonine protein kinase (EC 2.7.11.1). Genes: ENSANAG00000030696.1 (A0A2K5DZ85)
  L-threonyl-[protein] + ATP = O-phospho-L-threonyl-[protein] + ADP + H(+) [RHEA:46608]
  L-seryl-[protein] + ATP = O-phospho-L-seryl-[protein] + ADP + H(+) [RHEA:17989]
Other members. Genes: ENSANAG00000002837.1 (A0A2K5BVI7), ENSANAG00000004812.1 (A0A2K5BVX3), ENSANAG00000004973.1 (A0A2K5BVZ9), ENSANAG00000008887.1 (A0A2K5BX36), ENSANAG00000009411.1 (A0A2K5BXB2), ENSANAG00000009919.1 (A0A2K5BXI1), ENSANAG00000010478.1 (A0A2K5BXP3), ENSANAG00000011362.1 (A0A2K5BY10), ENSANAG00000011548.1 (A0A2K5BYD5), ENSANAG00000013654.1 (A0A2K5BYL9), ENSANAG00000014120.1 (A0A2K5BZB7), RNF2 (A0A2K5BZH1), ENSANAG00000016748.1 (A0A2K5C011), ENSANAG00000016851.1 (A0A2K5C018), ENSANAG00000016994.1 (A0A2K5C087), ENSANAG00000018034.1 (A0A2K5C0X2), ENSANAG00000019252.1 (A0A2K5C2C9), ENSANAG00000019342.1 (A0A2K5C2L5), ENSANAG00000019467.1 (A0A2K5C373), ENSANAG00000019576.1 (A0A2K5C3M8), ENSANAG00000019717.1 (A0A2K5C4I3), ENSANAG00000020022.1 (A0A2K5C5D9), ENSANAG00000020051.1 (A0A2K5C5M3), ENSANAG00000020172.1 (A0A2K5C627), ENSANAG00000020252.1 (A0A2K5C6S3), ENSANAG00000020276.1 (A0A2K5C6S8), ENSANAG00000020461.1 (A0A2K5C7N4), ENSANAG00000020528.1 (A0A2K5C839), ENSANAG00000020558.1 (A0A2K5C899), ENSANAG00000020707.1 (A0A2K5C947), ENSANAG00000020780.1 (A0A2K5C9G6), ENSANAG00000020798.1 (A0A2K5C9R2), ENSANAG00000020865.1 (A0A2K5CA60), ENSANAG00000021012.1 (A0A2K5CB36), ENSANAG00000021093.1 (A0A2K5CBH4), ENSANAG00000021154.1 (A0A2K5CBQ7), ENSANAG00000021221.1 (A0A2K5CCG0), ENSANAG00000021345.1 (A0A2K5CCH0), ENSANAG00000021419.1 (A0A2K5CD27), ENSANAG00000021553.1 (A0A2K5CE38), ENSANAG00000021588.1 (A0A2K5CEC3), ENSANAG00000021776.1 (A0A2K5CF17), ENSANAG00000021500.1 (A0A2K5CF23), ENSANAG00000021815.1 (A0A2K5CFB5), ENSANAG00000021837.1 (A0A2K5CFI7), ENSANAG00000021762.1 (A0A2K5CFU1), ENSANAG00000021903.1 (A0A2K5CFU6), ENSANAG00000021878.1 (A0A2K5CGV6), ENSANAG00000021521.1 (A0A2K5CH94), ENSANAG00000021923.1 (A0A2K5CHH7), ENSANAG00000022226.1 (A0A2K5CI66), ENSANAG00000022121.1 (A0A2K5CI70), ENSANAG00000022297.1 (A0A2K5CIN2), ENSANAG00000022519.1 (A0A2K5CJV4), ENSANAG00000022764.1 (A0A2K5CLG7), ENSANAG00000022899.1 (A0A2K5CMA8), ENSANAG00000023114.1 (A0A2K5CNJ2), ENSANAG00000023175.1 (A0A2K5CP51), ENSANAG00000023472.1 (A0A2K5CQP1), ENSANAG00000023548.1 (A0A2K5CR73), ENSANAG00000023689.1 (A0A2K5CS36), ENSANAG00000023739.1 (A0A2K5CSC3), ENSANAG00000023753.1 (A0A2K5CSG2), ENSANAG00000023757.1 (A0A2K5CSJ1), ENSANAG00000023802.1 (A0A2K5CSR5), ENSANAG00000023944.1 (A0A2K5CTM7), ENSANAG00000023891.1 (A0A2K5CTQ3), ENSANAG00000023999.1 (A0A2K5CTX6), ENSANAG00000024022.1 (A0A2K5CTY0), ENSANAG00000024154.1 (A0A2K5CUR0), ENSANAG00000024286.1 (A0A2K5CVL9), ENSANAG00000024308.1 (A0A2K5CVP0), ENSANAG00000024496.1 (A0A2K5CWV9), ENSANAG00000024511.1 (A0A2K5CWX5), ENSANAG00000024704.1 (A0A2K5CY07), ENSANAG00000024672.1 (A0A2K5CY34), FBXO45 (A0A2K5CYI3), ENSANAG00000024818.1 (A0A2K5CYN5), ENSANAG00000024829.1 (A0A2K5CYQ3), ENSANAG00000024834.1 (A0A2K5CYS6), ENSANAG00000024896.1 (A0A2K5CZ42), ENSANAG00000024872.1 (A0A2K5CZ44), ENSANAG00000024966.1 (A0A2K5CZJ6), ENSANAG00000025159.1 (A0A2K5D0N5), ENSANAG00000025340.1 (A0A2K5D232), ENSANAG00000025453.1 (A0A2K5D2G6), ENSANAG00000025463.1 (A0A2K5D2Y5), ENSANAG00000025599.1 (A0A2K5D3B9), ENSANAG00000025648.1 (A0A2K5D3N0), ENSANAG00000025719.1 (A0A2K5D403), ENSANAG00000025882.1 (A0A2K5D4Y1), ENSANAG00000026242.1 (A0A2K5D721), ENSANAG00000026243.1 (A0A2K5D722), ENSANAG00000026378.1 (A0A2K5D7V6), ENSANAG00000026401.1 (A0A2K5D7Z9), ENSANAG00000026407.1 (A0A2K5D831), ENSANAG00000026736.1 (A0A2K5DA28), ENSANAG00000026915.1 (A0A2K5DAV0), ENSANAG00000026972.1 (A0A2K5DBC9), ENSANAG00000027112.1 (A0A2K5DC91), ENSANAG00000027153.1 (A0A2K5DCI6), ENSANAG00000027277.1 (A0A2K5DDA0), ENSANAG00000027262.1 (A0A2K5DDA5), ENSANAG00000027398.1 (A0A2K5DDY4), ENSANAG00000027393.1 (A0A2K5DDZ4), ENSANAG00000027414.1 (A0A2K5DE27), ENSANAG00000027452.1 (A0A2K5DEF2), ENSANAG00000027473.1 (A0A2K5DEK1), ENSANAG00000027513.1 (A0A2K5DER3), ENSANAG00000027556.1 (A0A2K5DEY8), ENSANAG00000027574.1 (A0A2K5DF38), ENSANAG00000027597.1 (A0A2K5DF99), ENSANAG00000027803.1 (A0A2K5DGK2), ENSANAG00000027800.1 (A0A2K5DGL3), ENSANAG00000027949.1 (A0A2K5DH73), ENSANAG00000027856.1 (A0A2K5DH98), ENSANAG00000027972.1 (A0A2K5DHG0), ENSANAG00000028074.1 (A0A2K5DI37), ENSANAG00000028094.1 (A0A2K5DI74), ENSANAG00000028275.1 (A0A2K5DJ21), ENSANAG00000028285.1 (A0A2K5DJ47), ENSANAG00000028278.1 (A0A2K5DJ63), ENSANAG00000028322.1 (A0A2K5DJC2), ENSANAG00000028376.1 (A0A2K5DJR5), ENSANAG00000028288.1 (A0A2K5DJT7), ENSANAG00000027995.1 (A0A2K5DJY3), ENSANAG00000028472.1 (A0A2K5DKE8), ENSANAG00000028539.1 (A0A2K5DKI7), ENSANAG00000028597.1 (A0A2K5DKW9), ENSANAG00000028700.1 (A0A2K5DLL3), ENSANAG00000028742.1 (A0A2K5DM25), ENSANAG00000028827.1 (A0A2K5DMC1), ENSANAG00000028533.1 (A0A2K5DN77), ENSANAG00000028966.1 (A0A2K5DNU2), ENSANAG00000029149.1 (A0A2K5DPX6), ENSANAG00000029359.1 (A0A2K5DRJ4), ENSANAG00000029544.1 (A0A2K5DRM8), ENSANAG00000029664.1 (A0A2K5DSK6), ENSANAG00000029710.1 (A0A2K5DSY5), ENSANAG00000029753.1 (A0A2K5DTH2), ENSANAG00000029893.1 (A0A2K5DTP2), ENSANAG00000029894.1 (A0A2K5DTP6), ENSANAG00000029912.1 (A0A2K5DTU3), ENSANAG00000030171.1 (A0A2K5DVD4), ENSANAG00000030481.1 (A0A2K5DXC3), ENSANAG00000030570.1 (A0A2K5DY19), ENSANAG00000030713.1 (A0A2K5DYC2), ENSANAG00000030700.1 (A0A2K5DYD0), ENSANAG00000030755.1 (A0A2K5DYM3), ENSANAG00000030789.1 (A0A2K5DZ24), ENSANAG00000031157.1 (A0A2K5E0P0), ENSANAG00000031396.1 (A0A2K5E1M1), ENSANAG00000031403.1 (A0A2K5E1X7), ENSANAG00000031437.1 (A0A2K5E249), ENSANAG00000031570.1 (A0A2K5E2G8), RNF168 (A0A2K5E379), ENSANAG00000031864.1 (A0A2K5E448), ENSANAG00000031968.1 (A0A2K5E4T5), ENSANAG00000031906.1 (A0A2K5E547), ENSANAG00000032034.1 (A0A2K5E587), RNF8 (A0A2K5E5G9), ENSANAG00000032075.1 (A0A2K5E5L0), ENSANAG00000032155.1 (A0A2K5E626), ENSANAG00000032141.1 (A0A2K5E6A0), ENSANAG00000032240.1 (A0A2K5E6F5), ENSANAG00000032287.1 (A0A2K5E771), ENSANAG00000032329.1 (A0A2K5E7F9), ENSANAG00000032392.1 (A0A2K5E7J6), ENSANAG00000032420.1 (A0A2K5E7P9), ENSANAG00000032456.1 (A0A2K5E7X6), ENSANAG00000032305.1 (A0A2K5E8P3), ENSANAG00000032639.1 (A0A2K5E9E4), ENSANAG00000032732.1 (A0A2K5E9M2), ENSANAG00000032751.1 (A0A2K5E9P9), ENSANAG00000032723.1 (A0A2K5E9S8), ENSANAG00000032793.1 (A0A2K5EA06), ENSANAG00000032967.1 (A0A2K5EB60), ENSANAG00000033000.1 (A0A2K5EBF5), ENSANAG00000033201.1 (A0A2K5ECL2), ENSANAG00000033274.1 (A0A2K5ECW4), ENSANAG00000033360.1 (A0A2K5EDG5), ENSANAG00000033221.1 (A0A2K5EDG8), ENSANAG00000033279.1 (A0A2K5EDK2), ENSANAG00000033401.1 (A0A2K5EDK7), ENSANAG00000033384.1 (A0A2K5EDL5), ENSANAG00000033332.1 (A0A2K5EDN1), ENSANAG00000033417.1 (A0A2K5EDT3), ENSANAG00000033357.1 (A0A2K5EDX8), ENSANAG00000033461.1 (A0A2K5EE04), ENSANAG00000033434.1 (A0A2K5EE07), ENSANAG00000033510.1 (A0A2K5EED6), ENSANAG00000033526.1 (A0A2K5EEF6), ENSANAG00000033521.1 (A0A2K5EET0), ENSANAG00000033620.1 (A0A2K5EF63), ENSANAG00000033887.1 (A0A2K5EGP9), ENSANAG00000033895.1 (A0A2K5EGQ2), ENSANAG00000034056.1 (A0A2K5EHQ3), ENSANAG00000034109.1 (A0A2K5EHY5), ENSANAG00000034135.1 (A0A2K5EI81), ENSANAG00000034164.1 (A0A2K5EIE4), ENSANAG00000034240.1 (A0A2K5EIR5), ENSANAG00000034271.1 (A0A2K5EIY2), ENSANAG00000034378.1 (A0A2K5EJM9), ENSANAG00000034402.1 (A0A2K5EJR2), ENSANAG00000034454.1 (A0A2K5EKB9), ENSANAG00000034440.1 (A0A2K5EKP2), ENSANAG00000034575.1 (A0A2K5EKT9), ENSANAG00000034547.1 (A0A2K5EKX7), ENSANAG00000034607.1 (A0A2K5EL08), ENSANAG00000034776.1 (A0A2K5EM46), ENSANAG00000034456.1 (A0A2K5EM91), ENSANAG00000034809.1 (A0A2K5EMH0), ENSANAG00000034857.1 (A0A2K5EMR9), ENSANAG00000034841.1 (A0A2K5EMU4), ENSANAG00000035383.1 (A0A2K5ERN2), ENSANAG00000035479.1 (A0A2K5ERZ0), ENSANAG00000035511.1 (A0A2K5ES38), ENSANAG00000035577.1 (A0A2K5ESD3), ENSANAG00000035598.1 (A0A2K5ET18), ENSANAG00000035697.1 (A0A2K5ET42), ENSANAG00000035776.1 (A0A2K5ETM8), ENSANAG00000035876.1 (A0A2K5EU55), ENSANAG00000036020.1 (A0A2K5EV18), ENSANAG00000035779.1 (A0A2K5EV54), ENSANAG00000036275.1 (A0A2K5EWG5), ENSANAG00000036302.1 (A0A2K5EWP6), ENSANAG00000036436.1 (A0A2K5EXH8), ENSANAG00000036602.1 (A0A2K5EYL8), ENSANAG00000036619.1 (A0A2K5EYM5), ENSANAG00000036614.1 (A0A2K5EYS0), ENSANAG00000036978.1 (A0A2K5F0Z1), ENSANAG00000037067.1 (A0A2K5F1J5), ENSANAG00000037075.1 (A0A2K5F1K9), ENSANAG00000037107.1 (A0A2K5F1V3), ENSANAG00000037121.1 (A0A2K5F1Y6), ENSANAG00000037224.1 (A0A2K5F2K8), ENSANAG00000037228.1 (A0A2K5F2L6), ENSANAG00000037280.1 (A0A2K5F2T5), ENSANAG00000037333.1 (A0A2K5F386), ENSANAG00000037401.1 (A0A2K5F3K8), ENSANAG00000037367.1 (A0A2K5F491), ENSANAG00000037503.1 (A0A2K5F4C1), ENSANAG00000037595.1 (A0A2K5F4U7), ENSANAG00000037697.1 (A0A2K5F5P9), ENSANAG00000037771.1 (A0A2K5F669), ENSANAG00000037871.1 (A0A2K5F6V0), ENSANAG00000037929.1 (A0A2K5F6W4), ENSANAG00000038008.1 (A0A2K5F7G2), ENSANAG00000037986.1 (A0A2K5F7G3), ENSANAG00000038048.1 (A0A2K5F7S6), ENSANAG00000038140.1 (A0A2K5F8E2), ENSANAG00000038171.1 (A0A2K5F8G6), ENSANAG00000038271.1 (A0A2K5F939), ENSANAG00000038392.1 (A0A2K5F9R1), ENSANAG00000038447.1 (A0A2K5FA17), ENSANAG00000038505.1 (A0A2K5FAJ0)
